Collecting duct acid secretion - Balaenoptera acutorostrata scammoni (minke whale)
KEGG pathway bacu04966
Organism: Balaenoptera acutorostrata scammoni (minke whale) (Eukaryotes > Animals > Mammals > Artiodactyla)
Projected from a reference pathway through KEGG orthologs, so not all of it need apply to this organism.
Class: Organismal Systems > Excretory system

Genes:
ATP4A (103012701): ATPase H+/K+ transporting alpha subunit [K01542; EC 7.2.2.19]
ATP4B (103000639): ATPase H+/K+ transporting beta subunit [K01543; EC 7.2.2.19]
ATP6V1A (103010870): ATPase H+ transporting V1 subunit A [K02145; EC 7.1.2.2]
ATP6V0D1 (103007163): V-type H+-transporting ATPase subunit d [K02146]
ATP6V0D2 (103008049): V-type H+-transporting ATPase subunit d [K02146]
102997552: V-type proton ATPase subunit B, brain isoform-like [K02147]
103003700: V-type proton ATPase subunit B, brain isoform-like [K02147]
ATP6V1B1 (103008520): ATPase H+ transporting V1 subunit B1 [K02147]
ATP6V1C1 (103000063): V-type H+-transporting ATPase subunit C [K02148]
ATP6V1C2 (103001099): V-type H+-transporting ATPase subunit C [K02148]
ATP6V1D (103004814): V-type H+-transporting ATPase subunit D [K02149]
ATP6V1E2 (103003818): V-type H+-transporting ATPase subunit E [K02150]
ATP6V1E1 (103014368): V-type H+-transporting ATPase subunit E [K02150]
ATP6V1F (103000999): V-type H+-transporting ATPase subunit F [K02151]
ATP6V1G2 (103006464): V-type H+-transporting ATPase subunit G [K02152]
ATP6V1G3 (103017386): V-type H+-transporting ATPase subunit G [K02152]
ATP6V1G1 (103019121): V-type H+-transporting ATPase subunit G [K02152]
ATP6V0E1 (103005404): V-type H+-transporting ATPase subunit e [K02153]
ATP6V0E2 (103006899): V-type H+-transporting ATPase subunit e [K02153]
ATP6V0A2 (103002161): ATPase H+ transporting V0 subunit a2 [K02154]
TCIRG1 (103010634): T-cell immune regulator 1, ATPase H+ transporting V0 subunit a3 [K02154]
103016593: V-type proton ATPase 116 kDa subunit a isoform 1-like [K02154]
ATP6V0A1 (103019480): V-type proton ATPase 116 kDa subunit a isoform 1-like [K02154]
ATP6V0A4 (103019646): ATPase H+ transporting V0 subunit a4 [K02154]
ATP6V0C (103011540): V-type H+-transporting ATPase 16kDa proteolipid subunit [K02155]
SLC4A1 (103002565): solute carrier family 4 member 1 (Diego blood group) [K06573]
SLC12A7 (103011595): solute carrier family 12 member 7 [K13627]
CA2 (103014000): carbonic anhydrase 2 [K18245; EC 4.2.1.1]
